A KEGG organism pathway
Organism: Shewanella cyperi (Prokaryotes > Bacteria > other Gammaproteobacteria > Shewanella)
Derived from the reference map by orthology, which does not show that the pathway is active here.
Only part of this genome's gene assignments is listed here.

[Reactions]
* 2-Oxoadipate => Glutaryl-CoA. 2-Oxoadipate + CoA + NAD+ <=> Glutaryl-CoA + CO2 + NADH + H+ (R01933, EC 1.2.1.-). Catalysed by dihydrolipoyl dehydrogenase: lpdA (JYB88_16355); 2-oxoglutarate dehydrogenase E2 component (dihydrolipoamide succinyltransferase): odhB (JYB88_06870).
* Crotonoyl-CoA => (S)-3-Hydroxybutanoyl-CoA. (S)-3-Hydroxybutanoyl-CoA <=> Crotonoyl-CoA + H2O (R03026, EC 4.2.1.17). Catalysed by 3-hydroxyacyl-CoA dehydrogenase / enoyl-CoA hydratase / 3-hydroxybutyryl-CoA epimerase: fadJ (JYB88_11205); 3-hydroxyacyl-CoA dehydrogenase / enoyl-CoA hydratase / 3-hydroxybutyryl-CoA epimerase / enoyl-CoA isomerase: fadB (JYB88_00085).
* (S)-3-Hydroxybutanoyl-CoA => Acetoacetyl-CoA. (S)-3-Hydroxybutanoyl-CoA + NAD+ <=> Acetoacetyl-CoA + NADH + H+ (R01975, EC 1.1.1.35). Catalysed by 3-hydroxyacyl-CoA dehydrogenase / enoyl-CoA hydratase / 3-hydroxybutyryl-CoA epimerase: fadJ; 3-hydroxyacyl-CoA dehydrogenase / enoyl-CoA hydratase / 3-hydroxybutyryl-CoA epimerase / enoyl-CoA isomerase: fadB.
* Acetoacetyl-CoA => Acetyl-CoA. 2 Acetyl-CoA <=> CoA + Acetoacetyl-CoA (R00238, EC 2.3.1.9). Catalysed by acetyl-CoA C-acetyltransferase: JYB88_05705.

Name of this pathway: Tryptophan metabolism - Shewanella cyperi
KEGG pathway scyp00380
Class: Metabolism > Amino acid metabolism
